Triacylglycerol biosynthesis in Amycolatopsis albispora

Class: Glycerolipid metabolism. Proteins placed by automatic annotation (unreviewed entries).

Member: diacylglycerol O-acyltransferase (EC 2.3.1.20). Genes: A4R43_22725 (A0A344LA88), A4R43_23185 (A0A344LAG7), A4R43_41600 (A0A344LJB3), A4R43_17115 (A0A344LKJ3)
  an acyl-CoA + a 1,2-diacyl-sn-glycerol = a triacyl-sn-glycerol + CoA [RHEA:10868]
